Organism: Homo sapiens

Components:
- TSHB (Thyrotropin subunit beta, UniProt P01222)
- NXPH1 (Neurexophilin-1, UniProt P58417)
- SP3 (Transcription factor Sp3, UniProt Q02447)

hu.MAP: huMAP3_14467.1
Evidence: machine learning method evidence used in automatic assertion (ECO:0008004)

Complex: Predicted complex NXPH1-SP3-TSHB
Complex Portal accession: CPX-25699